Serine biosynthesis in Thermospira aquatica F1F22

Genome GCF_023525255.1 (Spirochaetota); 2 of 4 orthologous groups present.

- SerA, Phosphoglycerate dehydrogenase (COG0111; EC 1.1.1.95): KDW03_RS11455 (WP_271435211.1, 516 aa)
- GlyA, Glycine/serine hydroxymethyltransferase (COG0112; EC 2.1.2.1): KDW03_RS09980 (WP_271434932.1, 500 aa)
Not found in this genome: SerC (COG1932), SerB (COG0560)
